UDP-alpha-D-xylose biosynthesis in Desulfobaculum bizertense DSM 18034

Class: Nucleotide-sugar biosynthesis. Proteins placed by automatic annotation (unreviewed entries).

Other members. Genes: SAMN02745702_00396 (A0A1T4VIG8)
